Cobalamine/B12 biosynthesis in Runella slithyformis DSM 19594

Genome GCF_000218895.1 (Bacteroidota); 3 of 24 orthologous groups present.

- CysG, Uroporphyrinogen-III C-methyltransferase (COG0007; EC 2.1.1.107): RUNSL_RS12005 (WP_013928154.1, 253 aa), RUNSL_RS12475 (WP_013928251.1, 247 aa)
  uroporphyrinogen III + 2 S-adenosyl-L-methionine = precorrin-2 + 2 S-adenosyl-L-homocysteine + H(+)
- CobN, Cobalamin biosynthesis protein CobN, Mg-chelatase (COG1429; EC 6.6.1.2): RUNSL_RS27785 (WP_041344123.1, 1344 aa)
  hydrogenobyrinate a,c-diamide + Co(2+) + ATP + H2O = cob(II)yrinate a,c diamide + ADP + phosphate + 5 H(+)
- PduO, Cob(II)alamin adenosyltransferase (COG2096; EC 2.5.1.17): RUNSL_RS15410 (WP_013928828.1, 184 aa)
  (1) 2 cob(II)alamin + reduced [electron-transfer flavoprotein] + 2 ATP = 2 adenosylcob(III)alamin + 2 triphosphate + oxidized [electron-transfer flavoprotein] + 3 H(+). (2) 2 cob(II)yrinate a,c diamide + reduced [electron-transfer flavoprotein] + 2 ATP = 2 adenosylcob(III)yrinate a,c-diamide + 2 triphosphate + oxidized [electron-transfer flavoprotein] + 3 H(+)
Not found in this genome: CobF (COG2243), CobJ (COG1010), CobM (COG2875), CobK (COG2099), CobL (COG2241), CobL (COG2242), CobH (COG2082), CobB (COG1797), CobT2 (COG4547), BtuR (COG2109), CobQ (COG1492), CbiB (COG1270), CobY (COG2266), CobU (COG2087), CobS (COG0368), CbiK (COG4822), SirB (COG2138), CbiG (COG2073), CbiD (COG1903), CobT (COG2038), CbiZ (COG1865)
